nitrite reduction (hemoglobin)

Organism: Saccharum spontaneum
Source: WildsugarcaneCyc enzyme list, placed on PMN pathways by enzyme name (computationally predicted pathway/genome database)

Identifier: PWY-7683
Pathway class: Nitrogen Compound Metabolism
Evidence in the reference record: computational

Summary (from the reference record of this pathway):
Summary from MetaCyc:

Globin proteins are ubiquitous in living organisms and carry out a variety of functions related to the ability of their prosthetic heme group to bind gaseous ligands, such as oxygen, nitric oxide (NO), and carbon monoxide. In addition to binding gases, they catalyze important reactions with nitrogen oxide species, such as NO dioxygenation and nitrite reduction [PMID 24477516].

One such reaction catalyzed by globins that has received increasing attention is the formation of NO from nitrite, due to its potential as a hypoxic NO signaling mechanism. In mammals NO is mainly produced by NO synthases (see EC 1.14.13.39 and EC 1.14.13.165). Mammalian hemoglobins including myoglobin, blood cell hemoglobin, neuroglobin, and cytoglobin, were all shown to reduce nitrite to form nitric oxide, but with very slow rate constants, making it unlikely that they contribute significantly to NO production.

On the other hand, hemoglobins from plants and cyanobacteria, which are not oxygen transporters, have been shown to catalyze this conversion at much higher rates, up to 10-fold higher than animal hemoglobins [PMID 21495624]. These organisms, when under hypoxic conditions, contain much higher (millimolar) nitrite concentrations (resulting from their assimilatory nitrogen metabolism). These rate constants, along with the relatively high concentrations of nitrite present during hypoxia, suggest that plant and cyanobacterial hemoglobins could serve as anaerobic nitrite reductases in vivo.

While the fate of NO is not yet known with certainty, it has been shown that the plant and cyanobacterial enzymes can also reduce hydroxylamine to ammonium, at rates 100-2500 times faster than animal hemoglobins [PMID 22080728]. The authors proposed that during extreme hypoxia plant and cyanobacterial hemoglobins catalyze the sequential reduction of nitrite to ammonium in a series of steps similar to that observed in siroheme containing nitrite/sulfite reductases, including the one-electron reduction of nitrite to nitric oxide, the three-electron reduction of nitric oxide to hydroxylamine, and the two-electron reduction of hydroxylamine to ammonium [PMID 22080728].

Reactions in order:
1. a ferrohemoglobin [in] + nitrite [in] + H+ [in] => a ferrihemoglobin [in] + nitric oxide [in] + OH- [in] (EC 1.7.2; RXN-16805)
   enzyme: nitrite reducase, encoded by SSPON.07G0004160-1A, SSPON.07G0004160-2B, SSPON.07G0004150-3C, SSPON.07G0004160-3D
2. 3 ferrohemoglobin [in] + nitric oxide [in] + 3 H+ [in] => 3 ferrihemoglobin [in] + hydroxylamine [in] (EC 1.7.2; RXN-16818)
   no enzyme is linked to this step in the database
3. 2 ferrohemoglobin [in] + hydroxylamine [in] + 2 H+ [in] => 2 ferrihemoglobin [in] + ammonium [in] + OH- [in] (EC 1.7.2; RXN-16809)
   enzyme: hydroxylamine reductase, encoded by SSPON.07G0004160-1A, SSPON.07G0004160-2B, SSPON.07G0004150-3C, SSPON.07G0004160-3D

Genes (4): SSPON.07G0004160-1A, SSPON.07G0004160-2B, SSPON.07G0004150-3C, SSPON.07G0004160-3D
